DNA damage response > nonhomologous end-joining (NHEJ) repair
Sorghum bicolor, MapMan bin assignment (PLAZA 5.0)

Identifier: 14.4
Parent bin: DNA damage response
Child terms with annotated genes: DNA damage response > nonhomologous end-joining (NHEJ) repair > Ku70-Ku80 helicase complex (3); DNA damage response > nonhomologous end-joining (NHEJ) repair > KU-helicase-associated DNA exonuclease (WEX) (1); DNA damage response > nonhomologous end-joining (NHEJ) repair > LIG4-XRCC4 ligase complex (2); DNA damage response > nonhomologous end-joining (NHEJ) repair > protein ADP-ribosyltransferase (PARP3) (1); DNA damage response > nonhomologous end-joining (NHEJ) repair > DNA ligase (LIG6) (1)

DNA damage response > nonhomologous end-joining (NHEJ) repair > Ku70-Ku80 helicase complex (3):
- LOC8081583 (ATP-dependent DNA helicase 2 subunit KU70)
- LOC8060759 (ATP-dependent DNA helicase 2 subunit KU70)
- LOC8059256 (ATP-dependent DNA helicase 2 subunit KU80)

DNA damage response > nonhomologous end-joining (NHEJ) repair > KU-helicase-associated DNA exonuclease (WEX) (1):
LOC8080285

DNA damage response > nonhomologous end-joining (NHEJ) repair > LIG4-XRCC4 ligase complex (2):
- LOC8060493 (DNA repair protein XRCC4)
- LOC8072302 (putative DNA ligase 4)

DNA damage response > nonhomologous end-joining (NHEJ) repair > protein ADP-ribosyltransferase (PARP3) (1):
LOC110434453

DNA damage response > nonhomologous end-joining (NHEJ) repair > DNA ligase (LIG6) (1):
- LOC8068030 (DNA ligase 6)
